ADP-L-glycero-beta-D-manno-heptose biosynthesis in Lichenicola cladoniae

Class: Nucleotide-sugar biosynthesis. Proteins placed by automatic annotation (unreviewed entries).

Sub-pathway: ADP-L-glycero-beta-D-manno-heptose from D-glycero-beta-D-manno-heptose 7-phosphate
Step 3 of 4: D-glycero-beta-D-manno-heptose 1-phosphate adenylyltransferase (EC 2.7.7.70); D-glycero-beta-D-manno-heptose-7-phosphate kinase (EC 2.7.1.167). Genes: rfaE1 (HN018_14955, A0A6M8HSK2)
  D-glycero-beta-D-manno-heptose 1-phosphate + ATP + H(+) = ADP-D-glycero-beta-D-manno-heptose + diphosphate [RHEA:27465]
  D-glycero-beta-D-manno-heptose 7-phosphate + ATP = D-glycero-beta-D-manno-heptose 1,7-bisphosphate + ADP + H(+) [RHEA:27473]
Step 4 of 4: ADP-glyceromanno-heptose 6-epimerase (EC 5.1.3.20). Genes: rfaD (HN018_16570, A0A6M8HT46)
  ADP-D-glycero-beta-D-manno-heptose = ADP-L-glycero-beta-D-manno-heptose [RHEA:17577]
